Organism: Triticum turgidum
Source: MapMan bin assignment (PLAZA 5.0)

Genes assigned to this bin (2):
- TRITD3Av1G130530
- TRITD3Bv1G119630

MapMan bin: Nucleotide metabolism > pyrimidines > de novo biosynthesis > carbamoyl phosphate synthetase heterodimer > large subunit
Identifier: 6.2.1.1.1
Parent bin: Nucleotide metabolism > pyrimidines > de novo biosynthesis > carbamoyl phosphate synthetase heterodimer
